# Coenzyme metabolism > chlorophyll metabolism > chlorophyll biosynthesis > Mg-protoporphyrin IX monomethylester cyclase complex > catalytic component CRD1

Organism: Cucumis sativus L.
Source: MapMan bin assignment (PLAZA 5.0)

Genes assigned to this bin (1):
- CsaV3_4G031720

Identifier: 7.13.1.3.1
Parent bin: Coenzyme metabolism > chlorophyll metabolism > chlorophyll biosynthesis > Mg-protoporphyrin IX monomethylester cyclase complex
